EMBL GEMs Salisaeta longa DSM 21114: Aromatic Compounds Degradation, B Ketoadipate pathway
Organism: Salisaeta longa DSM 21114
5 reactions and 1 gene.
The model file names no subsystems; reactions are grouped by the subsystem or pathway that their identifiers have in BiGG, VMH, KEGG or MetaCyc, so a group may be only a fragment of its pathway.

1. Dehydroshikimate dehydratase, EC 4.2.1.118
   3-Dehydroshikimate → H2O + 3,4-Dihydroxybenzoate  (cytosol)

2. Protocatechuate 3 4 dioxygenase, EC 1.13.11.3
   O2 + 3,4-Dihydroxybenzoate → 2 H+ + Cis,cis-Butadiene-1,2,4-tricarboxylate  (cytosol)

3. MUCCY kt, EC 5.5.1.2
   H+ + Cis,cis-Butadiene-1,2,4-tricarboxylate → 4-Carboxymuconolactone  (cytosol)

4. 4CMLCL kt, EC 4.1.1.44
   H+ + 4-Carboxymuconolactone → CO2 + 5-Oxo-4,5-dihydrofuran-2-acetate  (cytosol)

5. 3-oxoadipate enol-lactone hydrolase, EC 3.1.1.24
   H2O + 5-Oxo-4,5-dihydrofuran-2-acetate → H+ + 3-Oxoadipate  (cytosol)
   Genes: WP_022835739.1